(R)-pantothenate biosynthesis in Vibrio vulnificus CMCP6

Class: Cofactor biosynthesis. Proteins placed by automatic annotation (unreviewed entries).

Sub-pathway: (R)-pantoate from 3-methyl-2-oxobutanoate
Step 2 of 2: 2-dehydropantoate 2-reductase (EC 1.1.1.169). Genes: panE (VV1_1810, A0A3Q0L4E1)
  (R)-pantoate + NADP(+) = 2-dehydropantoate + NADPH + H(+) [RHEA:16233]
